Organism: Anaeropeptidivorans aminofermentans M39, genome GCF_940670685.1 (Clostridia); 5 of 5 orthologous groups of one pathway present.

- GcvP1, Glycine cleavage system protein P (pyridoxal-binding), N-terminal domain (COG0403; EC 1.4.4.2): NBX03_RS12610 (WP_250228119.1, 441 aa), NBX03_RS13760 (WP_250228348.1, 468 aa)
- GcvP2, Glycine cleavage system protein P (pyridoxal-binding), C-terminal domain (COG1003; EC 1.4.4.2): NBX03_RS12605 (WP_250228118.1, 479 aa), NBX03_RS13755 (WP_250228347.1, 520 aa)
- GcvT, Glycine cleavage system protein T (aminomethyltransferase) (COG0404; EC 2.1.2.10): NBX03_RS12620 (WP_250228121.1, 363 aa)
- GcvH, Glycine cleavage system protein H (lipoate-binding) (COG0509): NBX03_RS12615 (WP_250228120.1, 126 aa)
- Lpd, Dihydrolipoyl dehydrogenase (COG1249; EC 1.8.1.4): NBX03_RS12595 (WP_250228116.1, 467 aa)

Pathway or system: Glycine cleavage.
